EMBL GEMs Acidithiobacillus ferrooxidans ATCC 23270: Cysteine Metabolism
Organism: Acidithiobacillus ferrooxidans ATCC 23270
11 reactions and 16 genes.
The model file names no subsystems; reactions are grouped by the subsystem or pathway that their identifiers have in BiGG, VMH, KEGG or MetaCyc, so a group may be only a fragment of its pathway.

- Cys-Gly + H2O → L-Cysteine + Glycine in the cytosol. Alanyl aminopeptidase (cys-gly) (EC 3.4.13.18), encoded by AFE_RS10150 [WP_009567190_1] or AFE_RS03180 [WP_012536276_1] or WP_012536813.1.
- L-Cysteine → L-Alanine + Sulfur in the cytosol. Cysteine desulfurase, encoded by AFE_RS03180 [WP_012536276_1].
- ATP + GTP + H2O + Sulfate → Adenosine 5'-phosphosulfate + GDP + Phosphate + Diphosphate in the cytosol. Sulfate adenyltransferase (EC 2.7.7.4), encoded by tuf [WP_009566505_1] or (cysD [WP_012537511_1] and AFE_RS14330 [WP_012537608_1]) or (cysN [WP_012607586_1] and cysD [WP_041646660_1]).
- Adenosine 5'-phosphosulfate + ATP → ADP + H+ + 3'-Phosphoadenylyl sulfate in the cytosol. Adenylyl-sulfate kinase (EC 2.7.1.25), encoded by WP_012607011.1 or (cysN [WP_012607586_1] and cysD [WP_041646660_1]).
- 3'-Phosphoadenylyl sulfate + Reduced thioredoxin → 2 H+ + Adenosine 3',5'-bisphosphate + Sulfite + Oxidized thioredoxin in the cytosol. Phosphoadenylyl-sulfate reductase (thioredoxin) (EC 1.8.4.8), encoded by trxA [WP_012536267_1] or trxC [WP_012537150_1].
- H2O + Adenosine 3',5'-bisphosphate → AMP + Phosphate in the cytosol. 3',5'-bisphosphate nucleotidase (EC 3.1.3.7), encoded by WP_012607587.1.
- Glutaredoxin (reduced) + 3'-Phosphoadenylyl sulfate → Glutaredoxin (oxidized) + 2 H+ + Adenosine 3',5'-bisphosphate + Sulfite in the cytosol. Phosphoadenylyl-sulfate reductase (glutaredoxin) (EC 1.8.4.8), encoded by grxC [WP_009562960_1] or grxD [WP_012537561_1].
- Acetyl-CoA + L-Serine ⇌ O-Acetyl-L-serine + CoA in the cytosol. Serine O-acetyltransferase (EC 2.3.1.30), encoded by WP_009566459.1 or cysE [WP_012536566_1].
- O-Acetyl-L-serine + Hydrogen sulfide → Acetate + L-Cysteine + H+ in the cytosol. Cysteine synthase (EC 2.5.1.65), encoded by cysM [WP_012537418_1].
- O-Acetyl-L-serine + Thiosulfate → Acetate + S-Sulfo-L-cysteine in the cytosol. O-acetyl-L-serine sulfhydrylase (EC 2.5.1.47), encoded by cysM [WP_012537418_1].
- 2 Reduced glutathione + S-Sulfo-L-cysteine → L-Cysteine + Oxidized glutathione + H+ + Sulfite in the cytosol. S-sulfo-L-cysteine sulfite lyase, no gene assigned.